# Lipid metabolism > sphingolipid biosynthesis > ceramide glucosyltransferase (GCS)

Organism: Aegilops tauschii
Source: MapMan bin assignment (PLAZA 5.0)

Genes assigned to this bin (1):
- AET3Gv20866900

Identifier: 5.4.12
Parent bin: Lipid metabolism > sphingolipid biosynthesis
